Glutathione biosynthesis in Neisseria gonorrhoeae FA 1090

Class: Sulfur metabolism. Proteins placed by automatic annotation (unreviewed entries).

Sub-pathway: glutathione from L-cysteine and L-glutamate
Step 2 of 2: glutathione synthase (EC 6.3.2.3). Genes: gshB (NGO_1217, Q5F7G1)
  gamma-L-glutamyl-L-cysteine + glycine + ATP = glutathione + ADP + phosphate + H(+) [RHEA:13557]
